Glutamate metabolism in Intestinibacter bartlettii ERR1022395
Subsystem of AGORA2 Intestinibacter bartlettii ERR1022395, a genome-scale metabolic model of Intestinibacter bartlettii ERR1022395, version 2.01. It holds 7 reactions and 11 genes.
Reactions are grouped by the subsystem they have in other AGORA2 strains.

- D-Glutamate ⇌ L-glutamate in the cytoplasm. glutamate racemase (EC 5.1.1.3), encoded by ERR1022395.contigs.RAST.CDS.1501.
- 2-Oxoglutarate + L-alanine ⇌ L-glutamate + Pyruvate in the cytoplasm. L-Alanine Transaminase (EC 2.6.1.2), no gene assigned.
- ATP + L-glutamate + Ammonium → ADP + L-glutamine + H+ + phosphate in the cytoplasm. Glutamine Synthetase (EC 6.3.1.2), encoded by ERR1022395.contigs.RAST.CDS.1846 or ERR1022395.contigs.RAST.CDS.1906 or ERR1022395.contigs.RAST.CDS.1907.
- L-glutamine + H2O → L-glutamate + Ammonium in the cytoplasm. glutaminase (EC 1.4.1.13, 1.4.7.1, 3.5.1.2, 3.5.1.38, 4.3.3.6, 6.3.4.2, 6.3.5.2, 6.3.5.4, 6.3.5.5), encoded by ERR1022395.contigs.RAST.CDS.510.
- L-glutamate + H2O + NAD+ → 2-Oxoglutarate + H+ + NADH + Ammonium in the cytoplasm. glutamate dehydrogenase (NAD) (EC 1.4.1.4), encoded by ERR1022395.contigs.RAST.CDS.2074.
- L-glutamate + H2O + NADP+ ⇌ 2-Oxoglutarate + H+ + NADPH + Ammonium in the cytoplasm. glutamate dehydrogenase (NADP) (EC 1.4.1.4), encoded by ERR1022395.contigs.RAST.CDS.212 or ERR1022395.contigs.RAST.CDS.211.
- 2 L-glutamate + NADP+ ⇌ 2-Oxoglutarate + L-glutamine + H+ + NADPH in the cytoplasm. L-Glutamate:NADP+ oxidoreductase (transaminating) (EC 1.4.1.13), encoded by (ERR1022395.contigs.RAST.CDS.168 or ERR1022395.contigs.RAST.CDS.326) and ERR1022395.contigs.RAST.CDS.167.